# F511_16145 targets

Organism: Dorcoceras hygrometricum
Source: PlantRegMap
Method: promoter scan with the factor's binding motif, no further support

Genes with the motif in their promoter (421):
F511_00099, F511_00132, F511_00560, F511_00818, F511_00941, F511_00942, F511_01021, F511_01044, F511_01086, F511_01229, F511_01234, F511_01257, F511_01300, F511_01580, F511_01608, F511_01730, F511_01754, F511_01868, F511_01907, F511_01914, F511_01967, F511_01991, F511_02082, F511_02234, F511_02275,
F511_02328, F511_02331, F511_02490, F511_02516, F511_02532, F511_02575, F511_02665, F511_02776, F511_02839, F511_02900, F511_02989, F511_03090, F511_03099, F511_03147, F511_03218, F511_03228, F511_03246, F511_03254, F511_03288, F511_03294, F511_03359, F511_03427, F511_03481, F511_03699, F511_03722,
F511_03801, F511_04033, F511_04039, F511_04237, F511_04475, F511_04803, F511_04815, F511_04823, F511_04862, F511_04904, F511_04913, F511_05113, F511_05138, F511_05182, F511_05231, F511_05352, F511_05460, F511_05495, F511_05576, F511_05814, F511_05860, F511_05915, F511_06090, F511_06162, F511_06197,
F511_06242, F511_06281, F511_06477, F511_06652, F511_06653, F511_06783, F511_06835, F511_06887, F511_07056, F511_07080, F511_07154, F511_07179, F511_07285, F511_07290, F511_07312, F511_07559, F511_07593, F511_07627, F511_07728, F511_07754, F511_07827, F511_07962, F511_08000, F511_08152, F511_08263,
F511_08280, F511_08288, F511_08303, F511_08471, F511_08640, F511_08721, F511_09033, F511_09246, F511_09411, F511_09508, F511_09581, F511_09615, F511_09693, F511_09770, F511_09826, F511_09866, F511_09921, F511_09944, F511_09999, F511_10287, F511_10400, F511_10651, F511_10720, F511_10816, F511_10923,
F511_10945, F511_11118, F511_11188, F511_11207, F511_11217, F511_11237, F511_11438, F511_11515, F511_11602, F511_11620, F511_11636, F511_11746, F511_11781, F511_11782, F511_11973, F511_12072, F511_12089, F511_12147, F511_12160, F511_12171, F511_12328, F511_12367, F511_12453, F511_12528, F511_12618,
F511_12759, F511_12865, F511_12881, F511_13037, F511_13045, F511_13056, F511_13509, F511_13513, F511_13547, F511_13737, F511_13906, F511_14010, F511_14107, F511_14265, F511_14675, F511_14723, F511_14749, F511_14782, F511_14822, F511_14883, F511_14888, F511_15049, F511_15050, F511_15386, F511_15417,
F511_15602, F511_15637, F511_15686, F511_16022, F511_16340, F511_16407, F511_16608, F511_16613, F511_16857, F511_17286, F511_17334, F511_17363, F511_17364, F511_17368, F511_17435, F511_17476, F511_17551, F511_17555, F511_17700, F511_17762, F511_17773, F511_18166, F511_18220, F511_18253, F511_18393,
F511_18509, F511_18668, F511_18769, F511_18823, F511_18929, F511_18945, F511_19188, F511_19237, F511_19242, F511_19306, F511_19358, F511_19365, F511_19552, F511_19560, F511_20327, F511_20519, F511_20682, F511_20769, F511_20794, F511_21052, F511_21054, F511_21095, F511_21151, F511_21249, F511_21273,
F511_21357, F511_21360, F511_21435, F511_21483, F511_21501, F511_21578, F511_21660, F511_21703, F511_21999, F511_22107, F511_22269, F511_22301, F511_22310, F511_22502, F511_22543, F511_22686, F511_22734, F511_22768, F511_22821, F511_22849, F511_22897, F511_23120, F511_23212, F511_23386, F511_23437,
F511_23492, F511_23610, F511_23632, F511_23706, F511_23882, F511_24268, F511_24354, F511_24855, F511_24867, F511_24961, F511_24975, F511_25723, F511_25763, F511_25822, F511_26052, F511_26066, F511_26286, F511_26490, F511_26634, F511_26665, F511_26901, F511_27093, F511_27137, F511_27189, F511_27195,
F511_27278, F511_27480, F511_27559, F511_27568, F511_27581, F511_27652, F511_27758, F511_27881, F511_27942, F511_28062, F511_28119, F511_28171, F511_28274, F511_28515, F511_28537, F511_28672, F511_28761, F511_28769, F511_28941, F511_28977, F511_29371, F511_29440, F511_29461, F511_29480, F511_29596,
F511_29813, F511_29855, F511_29901, F511_30121, F511_30273, F511_30313, F511_30469, F511_30494, F511_30518, F511_30530, F511_30634, F511_30659, F511_30715, F511_30816, F511_30818, F511_30981, F511_31140, F511_31355, F511_31384, F511_31487, F511_31623, F511_31720, F511_31731, F511_31844, F511_31910,
F511_32048, F511_32144, F511_32356, F511_32548, F511_32732, F511_32937, F511_33034, F511_33050, F511_33109, F511_33312, F511_33391, F511_33426, F511_33629, F511_33679, F511_33754, F511_33814, F511_33853, F511_33907, F511_34018, F511_34184, F511_34329, F511_34385, F511_34668, F511_34759, F511_34802,
F511_34861, F511_34896, F511_34950, F511_34978, F511_35234, F511_35259, F511_35342, F511_35370, F511_35451, F511_35452, F511_35464, F511_35495, F511_35554, F511_35646, F511_35672, F511_35703, F511_35885, F511_36092, F511_36237, F511_36443, F511_36694, F511_36695, F511_36901, F511_37090, F511_37219,
F511_37373, F511_37875, F511_37956, F511_37975, F511_37977, F511_38130, F511_38278, F511_38454, F511_38511, F511_38811, F511_38835, F511_39660, F511_39696, F511_39724, F511_39800, F511_39801, F511_39822, F511_39961, F511_40079, F511_40090, F511_40159, F511_40345, F511_40346, F511_40378, F511_40501,
F511_41196, F511_41384, F511_41461, F511_41465, F511_42130, F511_42412, F511_42477, F511_42612, F511_42732, F511_42907, F511_43021, F511_43338, F511_43847, F511_43987, F511_44257, F511_44957, F511_44970, F511_45371, F511_45442, F511_45852, F511_46374
